Organism: Virgisporangium ochraceum. Proteins placed by automatic annotation (unreviewed entries).

Sub-pathway: L-histidine from 5-phospho-alpha-D-ribose 1-diphosphate
Step 1 of 9: ATP phosphoribosyltransferase (EC 2.4.2.17). Genes: hisG (Voc01_101010, A0A8J4A3T0)
  1-(5-phospho-beta-D-ribosyl)-ATP + diphosphate = 5-phospho-alpha-D-ribose 1-diphosphate + ATP [RHEA:18473]
Step 2 of 9: phosphoribosyl-ATP diphosphatase (EC 3.6.1.31). Genes: hisE (Voc01_101020, A0A8J4A8A1)
  1-(5-phospho-beta-D-ribosyl)-ATP + H2O = 1-(5-phospho-beta-D-ribosyl)-5'-AMP + diphosphate + H(+) [RHEA:22828]
Step 3 of 9: phosphoribosyl-AMP cyclohydrolase (EC 3.5.4.19); phosphoribosyl-ATP diphosphatase (EC 3.6.1.31). Genes: hisI (Voc01_034840, A0A8J3ZQY1)
  1-(5-phospho-beta-D-ribosyl)-5'-AMP + H2O = 1-(5-phospho-beta-D-ribosyl)-5-[(5-phospho-beta-D-ribosylamino)methylideneamino]imidazole-4-carboxamide [RHEA:20049]
  1-(5-phospho-beta-D-ribosyl)-ATP + H2O = 1-(5-phospho-beta-D-ribosyl)-5'-AMP + diphosphate + H(+) [RHEA:22828]
Step 4 of 9: 1-(5-phosphoribosyl)-5-[(5-phosphoribosylamino)methylideneamino]imidazole-4-carboxamide isomerase (EC 5.3.1.16). Genes: priA_1 (Voc01_035180, A0A8J3ZWA7)
  1-(5-phospho-beta-D-ribosyl)-5-[(5-phospho-beta-D-ribosylamino)methylideneamino]imidazole-4-carboxamide = 5-[(5-phospho-1-deoxy-D-ribulos-1-ylimino)methylamino]-1-(5-phospho-beta-D-ribosyl)imidazole-4-carboxamide [RHEA:15469]
Step 5 of 9: imidazole glycerol-phosphate synthase (EC 4.3.2.10). Genes: hisF (Voc01_035160, A0A8J3ZQI3)
  5-[(5-phospho-1-deoxy-D-ribulos-1-ylimino)methylamino]-1-(5-phospho-beta-D-ribosyl)imidazole-4-carboxamide + L-glutamine = D-erythro-1-(imidazol-4-yl)glycerol 3-phosphate + 5-amino-1-(5-phospho-beta-D-ribosyl)imidazole-4-carboxamide + L-glutamate + H(+) [RHEA:24793]
Step 5 of 9: imidazole glycerol-phosphate synthase (EC 4.3.2.10); glutaminase (EC 3.5.1.2). Genes: hisH (Voc01_035200, A0A8J3ZUZ7)
  5-[(5-phospho-1-deoxy-D-ribulos-1-ylimino)methylamino]-1-(5-phospho-beta-D-ribosyl)imidazole-4-carboxamide + L-glutamine = D-erythro-1-(imidazol-4-yl)glycerol 3-phosphate + 5-amino-1-(5-phospho-beta-D-ribosyl)imidazole-4-carboxamide + L-glutamate + H(+) [RHEA:24793]
  L-glutamine + H2O = L-glutamate + NH4(+) [RHEA:15889]
Step 6 of 9: imidazoleglycerol-phosphate dehydratase (EC 4.2.1.19). Genes: hisB (Voc01_035220, A0A8J4EAR9)
  D-erythro-1-(imidazol-4-yl)glycerol 3-phosphate = 3-(imidazol-4-yl)-2-oxopropyl phosphate + H2O [RHEA:11040]
Step 7 of 9: histidinol-phosphate transaminase (EC 2.6.1.9). Genes: hisC_2 (Voc01_035230, A0A8J4EBD8)
  L-histidinol phosphate + 2-oxoglutarate = 3-(imidazol-4-yl)-2-oxopropyl phosphate + L-glutamate [RHEA:23744]
Step 8 of 9: histidinol-phosphatase (EC 3.1.3.15). Genes: Voc01_024390 (A0A8J3ZR54), Voc01_058090 (A0A8J3ZVE9), hisN_1 (Voc01_051100, A0A8J3ZXV1)
  L-histidinol phosphate + H2O = L-histidinol + phosphate [RHEA:14465]
Step 9 of 9: histidinol dehydrogenase (EC 1.1.1.23). Genes: hisD_1 (Voc01_035240, A0A8J4EE31)
  L-histidinol + 2 NAD(+) + H2O = L-histidine + 2 NADH + 3 H(+) [RHEA:20641]

Not placed at a step:
Other members. Genes: hisD_2 (Voc01_088080, A0A8J4A2C6)

Pathway: L-histidine biosynthesis (amino-acid biosynthesis) in Virgisporangium ochraceum.
